Pathway: Histidine metabolism - Shigella dysenteriae 1617 (serotype 1)
KEGG pathway sdz00340
Organism: Shigella dysenteriae 1617 (serotype 1) (Prokaryotes > Bacteria > Enterobacteria > Shigella)
Genes are placed on KEGG's reference pathway by orthology. The organism may not use every step.
Class: Metabolism > Amino acid metabolism

Histidine biosynthesis, PRPP => histidine (module M00026, complete in this genome):
Step 1: 5-Phospho-alpha-D-ribose 1-diphosphate <=> 1-(5-Phospho-D-ribosyl)-ATP. 1-(5-Phospho-D-ribosyl)-ATP + Diphosphate <=> ATP + 5-Phospho-alpha-D-ribose 1-diphosphate (R01071, EC 2.4.2.17). Catalysed by ATP phosphoribosyltransferase: Asd1617_03003.
Step 2: 1-(5-Phospho-D-ribosyl)-ATP => Phosphoribosyl-AMP. 1-(5-Phospho-D-ribosyl)-ATP + H2O <=> Phosphoribosyl-AMP + Diphosphate (R04035, EC 3.6.1.31). Catalysed by phosphoribosyl-AMP cyclohydrolase / phosphoribosyl-ATP pyrophosphohydrolase: Asd1617_02996.
Step 3: Phosphoribosyl-AMP => 5-(5-Phospho-D-ribosylaminoformimino)-1-(5-phosphoribosyl)-imidazole-4-carboxamide. Phosphoribosyl-AMP + H2O <=> 5-(5-Phospho-D-ribosylaminoformimino)-1-(5-phosphoribosyl)-imidazole-4-carboxamide (R04037, EC 3.5.4.19). Catalysed by phosphoribosyl-AMP cyclohydrolase / phosphoribosyl-ATP pyrophosphohydrolase: Asd1617_02996.
Step 4: 5-(5-Phospho-D-ribosylaminoformimino)-1-(5-phosphoribosyl)-imidazole-4-carboxamide <=> N-(5'-Phospho-D-1'-ribulosylformimino)-5-amino-1-(5''-phospho-D-ribosyl)-4-imidazolecarboxamide (R04640, EC 5.3.1.16). Catalysed by phosphoribosylformimino-5-aminoimidazole carboxamide ribotide isomerase: Asd1617_02998.
Step 5: N-(5'-Phospho-D-1'-ribulosylformimino)-5-amino-1-(5''-phospho-D-ribosyl)-4-imidazolecarboxamide => D-erythro-1-(Imidazol-4-yl)glycerol 3-phosphate. N-(5'-Phospho-D-1'-ribulosylformimino)-5-amino-1-(5''-phospho-D-ribosyl)-4-imidazolecarboxamide + L-Glutamine <=> D-erythro-1-(Imidazol-4-yl)glycerol 3-phosphate + 1-(5'-Phosphoribosyl)-5-amino-4-imidazolecarboxamide + L-Glutamate (R04558, EC 4.3.2.10). Catalysed by imidazole glycerol-phosphate synthase subunit HisF: Asd1617_02997; imidazole glycerol-phosphate synthase subunit HisH: Asd1617_02999.
Step 6: D-erythro-1-(Imidazol-4-yl)glycerol 3-phosphate => 3-(Imidazol-4-yl)-2-oxopropyl phosphate. D-erythro-1-(Imidazol-4-yl)glycerol 3-phosphate <=> 3-(Imidazol-4-yl)-2-oxopropyl phosphate + H2O (R03457, EC 4.2.1.19). Catalysed by imidazoleglycerol-phosphate dehydratase / histidinol-phosphatase: Asd1617_03000.
Step 7: 3-(Imidazol-4-yl)-2-oxopropyl phosphate <=> L-Histidinol phosphate. L-Histidinol phosphate + 2-Oxoglutarate <=> 3-(Imidazol-4-yl)-2-oxopropyl phosphate + L-Glutamate (R03243, EC 2.6.1.9). Catalysed by histidinol-phosphate aminotransferase: Asd1617_03001.
Step 8: L-Histidinol phosphate => L-Histidinol. L-Histidinol phosphate + H2O <=> L-Histidinol + Orthophosphate (R03013, EC 3.1.3.15). Catalysed by imidazoleglycerol-phosphate dehydratase / histidinol-phosphatase: Asd1617_03000.
Step 9: L-Histidinol => L-Histidinal. L-Histidinol + NAD+ <=> L-Histidinal + NADH + H+ (R03012, EC 1.1.1.23). Catalysed by histidinol dehydrogenase: Asd1617_03002.
Step 10: L-Histidinal => L-Histidine. L-Histidinal + H2O + NAD+ <=> L-Histidine + NADH + H+ (R01163, EC 1.1.1.23). Catalysed by histidinol dehydrogenase: Asd1617_03002.

Modules complete in this genome:
- Histidine biosynthesis, PRPP => histidine (M00026)
